Organism: Histidinibacterium aquaticum. Proteins placed by automatic annotation (unreviewed entries).

Member: anhydro-N-acetylmuramic acid kinase (EC 2.7.1.170). Genes: anmK (F3S47_07375, A0A5J5GNB2)
  1,6-anhydro-N-acetyl-beta-muramate + ATP + H2O = N-acetyl-D-muramate 6-phosphate + ADP + H(+) [RHEA:24952]

Pathway: peptidoglycan recycling (cell wall biogenesis) in Histidinibacterium aquaticum.
